L-methionine biosynthesis via de novo pathway in Thermopolyspora flexuosa

Class: Amino-acid biosynthesis. Proteins placed by automatic annotation (unreviewed entries).

Sub-pathway: L-homoserine from L-aspartate
Step 1 of 3: aspartate kinase (EC 2.7.2.4). Genes: FHX40_4783 (A0A543IPZ7)
  L-aspartate + ATP = 4-phospho-L-aspartate + ADP [RHEA:23776]
Step 2 of 3: aspartate-semialdehyde dehydrogenase (EC 1.2.1.11). Genes: asd (FHX40_4784, A0A543IPX6)
  L-aspartate 4-semialdehyde + phosphate + NADP(+) = 4-phospho-L-aspartate + NADPH + H(+) [RHEA:24284]
Step 3 of 3: homoserine dehydrogenase (EC 1.1.1.3). Genes: FHX40_3400 (A0A543J1G9)
  L-homoserine + NAD(+) = L-aspartate 4-semialdehyde + NADH + H(+) [RHEA:15757]
  L-homoserine + NADP(+) = L-aspartate 4-semialdehyde + NADPH + H(+) [RHEA:15761]

Sub-pathway: L-methionine from L-homocysteine (MetH route)
Step 1 of 1: methionine synthase (EC 2.1.1.13). Genes: FHX40_2099 (A0A543IXU8)
  (6S)-5-methyl-5,6,7,8-tetrahydrofolate + L-homocysteine = (6S)-5,6,7,8-tetrahydrofolate + L-methionine [RHEA:11172]

Sub-pathway: O-acetyl-L-homoserine from L-homoserine
Step 1 of 1: homoserine O-acetyltransferase (EC 2.3.1.31). Genes: metXA (FHX40_3508, A0A543J1S0)
  L-homoserine + acetyl-CoA = O-acetyl-L-homoserine + CoA [RHEA:13701]
